Serotonin biosynthesis in Anopheles stephensi

Class: Aromatic compound metabolism. Proteins placed by automatic annotation (unreviewed entries).

Sub-pathway: serotonin from L-tryptophan
Step 1 of 2: tryptophan 5-monooxygenase (EC 1.14.16.4). Genes: ASTEI06305 (A0A182YCW9)
  (6R)-L-erythro-5,6,7,8-tetrahydrobiopterin + L-tryptophan + O2 = 5-hydroxy-L-tryptophan + (4aS,6R)-4a-hydroxy-L-erythro-5,6,7,8-tetrahydrobiopterin [RHEA:16709]
